FAD biosynthesis in Herpetotheres cachinnans

Class: Cofactor biosynthesis. Proteins placed by automatic annotation (unreviewed entries).

Sub-pathway: FAD from FMN
Step 1 of 1: FAD synthase (EC 2.7.7.2). Genes: Flad1 (HERCAC_R01365, A0A7L0H889)
  FMN + ATP + H(+) = FAD + diphosphate [RHEA:17237]
